Methylglyoxal degradation in Monilinia vaccinii-corymbosi

Class: Secondary metabolite metabolism. Proteins placed by automatic annotation (unreviewed entries).

Sub-pathway: (R)-lactate from methylglyoxal
Step 1 of 2: lactoylglutathione lyase (EC 4.4.1.5). Genes: DSL72_007086 (A0A8A3PLZ7)
  (R)-S-lactoylglutathione = methylglyoxal + glutathione [RHEA:19069]
Step 2 of 2: hydroxyacylglutathione hydrolase (EC 3.1.2.6). Genes: DSL72_007679 (A0A8A3PIB5)
  an S-(2-hydroxyacyl)glutathione + H2O = a 2-hydroxy carboxylate + glutathione + H(+) [RHEA:21864]
